Protein modification > phosphorylation > TKL protein kinase superfamily > protein kinase (PERK-related)
Brassica oleracea, MapMan bin assignment (PLAZA 5.0)

Identifier: 18.4.1.32
Parent bin: Protein modification > phosphorylation > TKL protein kinase superfamily

Genes assigned to this bin (6):
BolC3t21547H, BolC1t05037H, BolC2t07620H, BolC5t34082H, BolC3t16920H, BolC9t57685H
